DNA replication - Macrococcus epidermidis
KEGG pathway mepi03030
Organism: Macrococcus epidermidis (Prokaryotes > Bacteria > Bacilli > Macrococcus)
Derived from the reference map by orthology, which does not show that the pathway is active here.
Only part of this genome's gene assignments is listed here.
Class: Genetic Information Processing > Replication and repair

A complex network of interacting proteins and enzymes is required for DNA replication. Generally, DNA replication follows a multistep enzymatic pathway. At the DNA replication fork, a DNA helicase (DnaB or MCM complex) precedes the DNA synthetic machinery and unwinds the duplex parental DNA in cooperation with the SSB or RPA. On the leading strand, replication occurs continuously in a 5 to 3 direction, whereas on the lagging strand, DNA replication occurs discontinuously by synthesis and joining of short Okazaki fragments. In prokaryotes, the leading strand replication apparatus consists of a DNA polymerase (pol III core), a sliding clamp (beta), and a clamp loader (gamma delta complex). The DNA primase (DnaG) is needed to form RNA primers. Normally, during replication of the lagging-strand DNA template, an RNA primer is removed either by an RNase H or by the 5 to 3 exonuclease activity of DNA pol I, and the DNA ligase joins the Okazaki fragments. In eukaryotes, three DNA polymerases (alpha, delta, and epsilon) have been identified. DNA primase forms a permanent complex with DNA polymerase alpha. PCNA and RFC function as a clamp and a clamp loader. FEN 1 and RNase H1 remove the RNA from the Okazaki fragments and DNA ligase I joins the DNA.

## Genes
* ligA (KFV12_10930): NAD-dependent DNA ligase LigA [K01972; EC 6.5.1.2]
* dnaB (KFV12_00095): replicative DNA helicase [K02314; EC 5.6.2.3]
* dnaG (KFV12_08360): DNA primase [K02316; EC 2.7.7.101]
* polA (KFV12_09230): DNA polymerase I [K02335; EC 2.7.7.7]
* KFV12_09290: DNA polymerase III subunit alpha [K02337; EC 2.7.7.7]
* dnaN (KFV12_00010): DNA polymerase III subunit beta [K02338; EC 2.7.7.7]
* holA (KFV12_08485): DNA polymerase III subunit delta [K02340; EC 2.7.7.7]
* KFV12_12980: DNA polymerase III subunit delta' [K02341; EC 2.7.7.7]
* KFV12_10820: 3'-5' exoribonuclease [K02342; EC 2.7.7.7]
* dnaX (KFV12_13055): DNA polymerase III subunit gamma/tau [K02343; EC 2.7.7.7]
* KFV12_07410: ribonuclease HI family protein [K03469; EC 3.1.26.4]
* KFV12_05970: ribonuclease HII [K03470; EC 3.1.26.4]
* KFV12_08995: ribonuclease HIII [K03471; EC 3.1.26.4]
* KFV12_06065: PolC-type DNA polymerase III [K03763; EC 2.7.7.7]
